# Lipid metabolism > glycerolipid biosynthesis > phosphatidylethanolamine > mitochondrial phosphatidylserine decarboxylation pathway > phosphatidylserine-transfer-dependent route > UPS2-Mdm35 phospholipid transfer complex > component UPS2

Organism: Carpinus fangiana
Source: MapMan bin assignment (PLAZA 5.0)

Genes assigned to this bin (2):
- Cfa009733
- Cfa009734

Identifier: 5.2.4.3.1.1.1
Parent bin: Lipid metabolism > glycerolipid biosynthesis > phosphatidylethanolamine > mitochondrial phosphatidylserine decarboxylation pathway > phosphatidylserine-transfer-dependent route > UPS2-Mdm35 phospholipid transfer complex
